IMP biosynthesis via de novo pathway in Afifella marina DSM 2698

Class: Purine metabolism. Proteins placed by automatic annotation (unreviewed entries).

Sub-pathway: IMP from 5-formamido-1-(5-phospho-D-ribosyl)imidazole-4-carboxamide
Step 1 of 1: IMP cyclohydrolase (EC 3.5.4.10); phosphoribosylaminoimidazolecarboxamide formyltransferase (EC 2.1.2.3). Genes: purH (SAMN03080610_02371, A0A1G5NNH9)
  IMP + H2O = 5-formamido-1-(5-phospho-D-ribosyl)imidazole-4-carboxamide [RHEA:18445]
  (6R)-10-formyltetrahydrofolate + 5-amino-1-(5-phospho-beta-D-ribosyl)imidazole-4-carboxamide = 5-formamido-1-(5-phospho-D-ribosyl)imidazole-4-carboxamide + (6S)-5,6,7,8-tetrahydrofolate [RHEA:22192]

Sub-pathway: N(1)-(5-phospho-D-ribosyl)glycinamide from 5-phospho-alpha-D-ribose 1-diphosphate
Step 1 of 2: amidophosphoribosyltransferase (EC 2.4.2.14). Genes: purF (SAMN03080610_01358, A0A1G5N367)
  5-phospho-beta-D-ribosylamine + L-glutamate + diphosphate = 5-phospho-alpha-D-ribose 1-diphosphate + L-glutamine + H2O [RHEA:14905]
Step 2 of 2: phosphoribosylamine--glycine ligase (EC 6.3.4.13). Genes: purD (SAMN03080610_00311, A0A1G5M9G8)
  5-phospho-beta-D-ribosylamine + glycine + ATP = N(1)-(5-phospho-beta-D-ribosyl)glycinamide + ADP + phosphate + H(+) [RHEA:17453]

Sub-pathway: N(2)-formyl-N(1)-(5-phospho-D-ribosyl)glycinamide from N(1)-(5-phospho-D-ribosyl)glycinamide (10-formyl THF route)
Step 1 of 1: phosphoribosylglycinamide formyltransferase 1 (EC 2.1.2.2). Genes: purN (SAMN03080610_02107, A0A1G5NK73)
  N(1)-(5-phospho-beta-D-ribosyl)glycinamide + (6R)-10-formyltetrahydrofolate = N(2)-formyl-N(1)-(5-phospho-beta-D-ribosyl)glycinamide + (6S)-5,6,7,8-tetrahydrofolate + H(+) [RHEA:15053]

Sub-pathway: 5-amino-1-(5-phospho-D-ribosyl)imidazole from N(2)-formyl-N(1)-(5-phospho-D-ribosyl)glycinamide
Step 1 of 2: phosphoribosylformylglycinamidine synthase (EC 6.3.5.3). Genes: purL (SAMN03080610_03533, A0A1G5P9G5), purS (SAMN03080610_03525, A0A1G5PA19)
  N(2)-formyl-N(1)-(5-phospho-beta-D-ribosyl)glycinamide + L-glutamine + ATP + H2O = 2-formamido-N(1)-(5-O-phospho-beta-D-ribosyl)acetamidine + L-glutamate + ADP + phosphate + H(+) [RHEA:17129]
Step 1 of 2: phosphoribosylformylglycinamidine synthase (EC 6.3.5.3); glutaminase (EC 3.5.1.2). Genes: purQ (SAMN03080610_03527, A0A1G5P9Y7)
  N(2)-formyl-N(1)-(5-phospho-beta-D-ribosyl)glycinamide + L-glutamine + ATP + H2O = 2-formamido-N(1)-(5-O-phospho-beta-D-ribosyl)acetamidine + L-glutamate + ADP + phosphate + H(+) [RHEA:17129]
  L-glutamine + H2O = L-glutamate + NH4(+) [RHEA:15889]
Step 2 of 2: phosphoribosylformylglycinamidine cyclo-ligase (EC 6.3.3.1). Genes: purM (SAMN03080610_02106, A0A1G5NIB7)
  2-formamido-N(1)-(5-O-phospho-beta-D-ribosyl)acetamidine + ATP = 5-amino-1-(5-phospho-beta-D-ribosyl)imidazole + ADP + phosphate + H(+) [RHEA:23032]

Sub-pathway: 5-amino-1-(5-phospho-D-ribosyl)imidazole-4-carboxylate from 5-amino-1-(5-phospho-D-ribosyl)imidazole (N5-CAIR route)
Step 1 of 2: 5-(carboxyamino)imidazole ribonucleotide synthase (EC 6.3.4.18). Genes: purK (SAMN03080610_03600, A0A1G5P9P7)
  5-amino-1-(5-phospho-beta-D-ribosyl)imidazole + hydrogencarbonate + ATP = 5-carboxyamino-1-(5-phospho-D-ribosyl)imidazole + ADP + phosphate + 2 H(+) [RHEA:19317]
Step 2 of 2: 5-(carboxyamino)imidazole ribonucleotide mutase (EC 5.4.99.18). Genes: purE (SAMN03080610_03599, A0A1G5PAX7)
  5-carboxyamino-1-(5-phospho-D-ribosyl)imidazole + H(+) = 5-amino-1-(5-phospho-D-ribosyl)imidazole-4-carboxylate [RHEA:13193]

Sub-pathway: 5-amino-1-(5-phospho-D-ribosyl)imidazole-4-carboxamide from 5-amino-1-(5-phospho-D-ribosyl)imidazole-4-carboxylate
Step 1 of 2: phosphoribosylaminoimidazolesuccinocarboxamide synthase (EC 6.3.2.6). Genes: purC (SAMN03080610_03524, A0A1G5P9D6)
  5-amino-1-(5-phospho-D-ribosyl)imidazole-4-carboxylate + L-aspartate + ATP = (2S)-2-[5-amino-1-(5-phospho-beta-D-ribosyl)imidazole-4-carboxamido]succinate + ADP + phosphate + 2 H(+) [RHEA:22628]
Step 2 of 2: adenylosuccinate lyase (EC 4.3.2.2). Genes: SAMN03080610_03518 (A0A1G5P8P1)
  (2S)-2-[5-amino-1-(5-phospho-beta-D-ribosyl)imidazole-4-carboxamido]succinate = 5-amino-1-(5-phospho-beta-D-ribosyl)imidazole-4-carboxamide + fumarate [RHEA:23920]
  N(6)-(1,2-dicarboxyethyl)-AMP = fumarate + AMP [RHEA:16853]

Sub-pathway: formate from 10-formyl-5,6,7,8-tetrahydrofolate
Step 1 of 1: formyltetrahydrofolate deformylase (EC 3.5.1.10). Genes: purU (SAMN03080610_00826, A0A1G5MLS5)
  (6R)-10-formyltetrahydrofolate + H2O = (6S)-5,6,7,8-tetrahydrofolate + formate + H(+) [RHEA:19833]
